Organism: Microbacterium aurantiacum. Proteins placed by automatic annotation (unreviewed entries).

Sub-pathway: sn-glycerol 3-phosphate from glycerol
Step 1 of 1: glycerol kinase (EC 2.7.1.30). Genes: glpK (XI38_13960, A0A0M8MMG5)
  glycerol + ATP = sn-glycerol 3-phosphate + ADP + H(+) [RHEA:21644]

Pathway: glycerol degradation via glycerol kinase pathway (polyol metabolism) in Microbacterium aurantiacum.
